L-arginine degradation via ADI pathway in Carbonactinospora thermoautotrophica

Class: Amino-acid degradation. Proteins placed by automatic annotation (unreviewed entries).

Sub-pathway: carbamoyl phosphate from L-arginine
Step 1 of 2: arginine deiminase (EC 3.5.3.6). Genes: arcA (LI90_3405, A0A132MYB9)
  L-arginine + H2O = L-citrulline + NH4(+) [RHEA:19597]
